Organism: Mus musculus
Source: Rat Genome Database disease ontology annotations
Evidence codes: ISO sequence orthology

Genes annotated directly (2):
- Setd5 (SET domain containing 5): ISO from OMIM; ISO from ClinVar PMID:24680889
- Brd4 (bromodomain containing 4): ISO from ClinVar PMID:25741868

Disease: autosomal dominant intellectual developmental disorder 23
An autosomal dominant intellectual developmental disorder that has material basis in an autosomal dominant mutation of the SETD5 gene on chromosome 3p25.3.
Identifier: DOID:0070053
Synonyms: autosomal dominant mental retardation 23; autosomal dominant non-syndromic intellectual disability 23; CORNELIA DE LANGE-LIKE SYNDROME; INTELLECTUAL DISABILITY-FACIAL DYSMORPHISM SYNDROME DUE TO SETD5 HAPLOINSUFFICIENCY; MRD23
Parent terms: is a autosomal dominant intellectual developmental disorder
